L-lysine degradation via saccharopine pathway in Corticimicrobacter populi

Class: Amino-acid degradation. Proteins placed by automatic annotation (unreviewed entries).

Sub-pathway: glutaryl-CoA from L-lysine
Step 6 of 6: dihydrolipoyllysine-residue succinyltransferase (EC 2.3.1.61). Genes: DD235_00790 (A0A2V1K2H2)
  N(6)-[(R)-dihydrolipoyl]-L-lysyl-[protein] + succinyl-CoA = N(6)-[(R)-S(8)-succinyldihydrolipoyl]-L-lysyl-[protein] + CoA [RHEA:15213]
